NEDD8
Organism: Homo sapiens
Evidence: text mining, prediction, high-throughput screens or automatic expansion of pathway diagrams; not curated as such by hand
Identifier: Q15843
Protein name: Ubiquitin-like protein NEDD8

Text-mined or predicted regulation:
DNMT3B (DNA (cytosine-5)-methyltransferase 3B) induces transcription of NEDD8 [ExTRI; PMID 20847044]
EPAS1 (Endothelial PAS domain-containing protein 1) induces transcription of NEDD8 [ExTRI; PMID 21193393]
HIF1A (Hypoxia-inducible factor 1-alpha) induces transcription of NEDD8 [ExTRI; PMID 21193393]
Transcription factors without a cited paper, each regulates transcription of NEDD8: ATF3, ESRRA, HNF4G, MAFF, MAFK, MYC, NR3C1, PPARGC1A, SIN3A, SIX5, ZNF274 [ENCODE-proximal]; CEBPA, ETS1, GATA2, STAT1, TFAP2C [PAZAR, DoRothEA confidence D]; NR2C2, THAP11 [ReMap, DoRothEA confidence D]